Pathway: Inositol phosphate metabolism - Sulfuriroseicoccus oceanibius
KEGG pathway soa00562
Organism: Sulfuriroseicoccus oceanibius (Prokaryotes > Bacteria > Verrucomicrobiota > Sulfuriroseicoccus)
The steps and any description are KEGG's general ones. This genome's genes are matched to them by orthology.
Class: Metabolism > Carbohydrate metabolism

[Reactions]
- 1D-myo-Inositol 3-phosphate => myo-Inositol. 1D-myo-Inositol 3-phosphate + H2O <=> myo-Inositol + Orthophosphate (R01187, EC 3.1.3.25). Catalysed by myo-inositol-1(or 4)-monophosphatase: G3M56_001745, G3M56_001885.
- Inositol 1-phosphate => myo-Inositol. Inositol 1-phosphate + H2O <=> myo-Inositol + Orthophosphate (R01185, EC 3.1.3.25). Catalysed by myo-inositol-1(or 4)-monophosphatase: G3M56_001745, G3M56_001885.
- Glycerone phosphate => D-Glyceraldehyde 3-phosphate. D-Glyceraldehyde 3-phosphate <=> Glycerone phosphate (R01015, EC 5.3.1.1). Catalysed by triosephosphate isomerase (TIM): G3M56_010745.
- myo-Inositol 4-phosphate => myo-Inositol. myo-Inositol 4-phosphate + H2O <=> myo-Inositol + Orthophosphate (R01186, EC 3.1.3.25). Catalysed by myo-inositol-1(or 4)-monophosphatase: G3M56_001745, G3M56_001885.
